Organism: Conidiobolus coronatus NRRL 28638. Proteins placed by automatic annotation (unreviewed entries).

Sub-pathway: glycerone phosphate from glycerol (oxidative route)
Step 2 of 2: glycerone kinase (EC 2.7.1.29); triokinase (EC 2.7.1.28). Genes: CONCODRAFT_9002 (A0A137P0S7)
  dihydroxyacetone + ATP = dihydroxyacetone phosphate + ADP + H(+) [RHEA:15773]
  D-glyceraldehyde + ATP = D-glyceraldehyde 3-phosphate + ADP + H(+) [RHEA:13941]

Pathway: glycerol fermentation (polyol metabolism) in Conidiobolus coronatus NRRL 28638.
